Organism: Oryza brachyantha
Source: MapMan bin assignment (PLAZA 5.0)

Genes assigned to this bin (1):
- OB03G35510

MapMan bin: Protein biosynthesis > ribosome biogenesis > large ribosomal subunit (LSU) > LSU processome > 60S ribosomal subunit cytoplasmic maturation > elongation-factor-like regulatory GTPase (Efl1)
Identifier: 17.1.2.2.3.4
Parent bin: Protein biosynthesis > ribosome biogenesis > large ribosomal subunit (LSU) > LSU processome > 60S ribosomal subunit cytoplasmic maturation
